RNA biosynthesis > transcriptional regulation > C2C2 transcription factor superfamily > GATA trancription factor families > transcription factor (A/B-GATA)
Digitaria exilis, MapMan bin assignment (PLAZA 5.0)

Identifier: 15.5.1.3.1
Parent bin: RNA biosynthesis > transcriptional regulation > C2C2 transcription factor superfamily > GATA trancription factor families

Genes assigned to this bin (42):
Dexi1A01G0002400 Dexi1B01G0020550 Dexi5B01G0026910 Dexi4A01G0015850 Dexi3B01G0004130 Dexi7A01G0014050 Dexi1A01G0030770 Dexi3B01G0037910 Dexi8B01G0004980 Dexi3B01G0012170 Dexi3B01G0016480 Dexi3A01G0016160 Dexi3B01G0015890 Dexi5A01G0026690 Dexi5B01G0015490 Dexi5A01G0015370 Dexi8A01G0005810 Dexi1A01G0021910 Dexi9A01G0047270 Dexi9A01G0029160 Dexi1B01G0002360 Dexi9B01G0028010 Dexi5B01G0022640 DexiUA01G0007830 Dexi9A01G0021610
Dexi9B01G0021050 Dexi1B01G0009100 Dexi9A01G0002180 Dexi3A01G0004120 Dexi7B01G0014920 Dexi3A01G0018650 Dexi3A01G0015630 Dexi3B01G0004150 Dexi3A01G0004110 Dexi9B01G0046670 Dexi3B01G0019100 Dexi3A01G0012040 Dexi1B01G0029620 Dexi5A01G0022400 Dexi1A01G0009480 Dexi3A01G0035980 Dexi9B01G0001900
